Organism: Mucilaginibacter achroorhodeus. Proteins placed by automatic annotation (unreviewed entries).

Member: lipid IVA 3-deoxy-D-manno-octulosonic acid transferase (EC 2.4.99.12). Genes: FPZ42_15000 (A0A563U1T7)
  lipid IVA (E. coli) + CMP-3-deoxy-beta-D-manno-octulosonate = alpha-Kdo-(2->6)-lipid IVA (E. coli) + CMP + H(+) [RHEA:28066]

Pathway: LPS core biosynthesis (bacterial outer membrane biogenesis) in Mucilaginibacter achroorhodeus.
